MapMan bin: Protein translocation > mitochondrion > inner mitochondrion membrane TIM22 insertion system > component Tim22
Species: Fragaria vesca
Database: MapMan bin assignment (PLAZA 5.0)
Identifier: 23.2.4.1
Parent bin: Protein translocation > mitochondrion > inner mitochondrion membrane TIM22 insertion system

Genes assigned to this bin (1):
- FvH4_3g39470
